Phagosome - Megalobrama amblycephala (Wuchang bream)
KEGG pathway mamb04145
Organism: Megalobrama amblycephala (Wuchang bream) (Eukaryotes > Animals > Fishes > Cypriniformes)
The steps and any description are KEGG's general ones. This genome's genes are matched to them by orthology.
Class: Cellular Processes > Transport and catabolism

[Interactions and regulation (reference wiring, genes placed by orthology)]
* The complex of eea1 + rab5ab group (rab5ab, rab5aa, rab5b, rab5c) binds pik3c3.
* The complex of dync1h1 group (dync1h1, dync2h1, dync1i1, dync1i2a, dync1i2b, dync1i1a, dync1li2, dync1li1) + rab7a group (rab7a, rab7b, si:dkey-13a21.4, zgc:100918) + 125248366 [RILP] binds the complex of tuba7l group (tuba7l, tuba8l2, tuba8l4, tuba5, 125256467 [TUBA], 125256468 [TUBA], 125259547 [TUBA], 125259548 [TUBA], 125270112 [TUBA], si:ch211-114n24.6) + tubb5 group (tubb5, tubb2, tubb4bb, tubb4bl, tubb6, tubb4ba, tubb1, tubb2b, zgc:65894).
* tuba7l group binds tubb5 group.

[Genes]
* pik3c3 (125264545): phosphatidylinositol 3-kinase catalytic subunit type 3 isoform X1 [K00914; EC 2.7.1.137]
* pikfyve (125270362): 1-phosphatidylinositol 3-phosphate 5-kinase isoform X1 [K00921; EC 2.7.1.150]
* pik3cb (125248809): phosphatidylinositol 4,5-bisphosphate 3-kinase catalytic subunit beta isoform isoform X1 [K00922; EC 2.7.1.153]
* pik3ca (125256148): phosphatidylinositol 4,5-bisphosphate 3-kinase catalytic subunit alpha isoform [K00922; EC 2.7.1.153]
* zgc:158659 (125259868): phosphatidylinositol 4,5-bisphosphate 3-kinase catalytic subunit alpha isoform [K00922; EC 2.7.1.153]
* pik3cd (125259888): phosphatidylinositol 4,5-bisphosphate 3-kinase catalytic subunit delta isoform [K00922; EC 2.7.1.153]
* alp3 (125249619): alkaline phosphatase, tissue-nonspecific isozyme [K01077; EC 3.1.3.1]
* alpi.2 (125255021): intestinal-type alkaline phosphatase [K01077; EC 3.1.3.1]
* alpi.1 (125255029): alkaline phosphatase, intestinal, tandem duplicate 1 [K01077; EC 3.1.3.1]
* alpl (125256875): alkaline phosphatase, tissue-nonspecific isozyme [K01077; EC 3.1.3.1]
* ctsba (125269076): cathepsin B [K01363; EC 3.4.22.1]
* ctsbb (125278586): cathepsin Bb [K01363; EC 3.4.22.1]
* cts12 (125262653): procathepsin L [K01365; EC 3.4.22.15]
* ctsll (125266637): cathepsin L, like [K01365; EC 3.4.22.15]
* ctsla (125267434): cathepsin La [K01365; EC 3.4.22.15]
* ctsl.1 (125269134): cathepsin L.1 [K01365; EC 3.4.22.15]
* ctss2.1 (125243015): cathepsin S, ortholog2, tandem duplicate 1 [K01368; EC 3.4.22.27]
* 125243016: cathepsin S-like [K01368; EC 3.4.22.27]
* ctss1 (125275994): cathepsin S, ortholog 1 isoform X1 [K01368; EC 3.4.22.27]
* ctsk (125243547): cathepsin K [K01371; EC 3.4.22.38]
* ctsd (125254203): cathepsin D [K01379; EC 3.4.23.5]
* napsa (125273711): napsin-A [K01379; EC 3.4.23.5]
* mmp9 (125279809): matrix metalloproteinase-9 [K01403; EC 3.4.24.35]
* 125250435: dynamin-3-like isoform X1 [K01528; EC 3.6.5.5]
* 125266193: dynamin-1 [K01528; EC 3.6.5.5]
* dnm1a (125266247): LOW QUALITY PROTEIN: dynamin-1a [K01528; EC 3.6.5.5]
* dnm3a (125279090): dynamin 3a isoform X1 [K01528; EC 3.6.5.5]
* atp6v1h (125250042): V-type H+-transporting ATPase subunit H [K02144]
* atp6v1ab (125257539): V-type proton ATPase catalytic subunit A [K02145; EC 7.1.2.2]
* atp6v1aa (125266619): ATPase H+ transporting V1 subunit Aa [K02145; EC 7.1.2.2]
* atp6v0d1 (125264824): V-type H+-transporting ATPase subunit d [K02146]
* atp6v1b2b (125259070): V-type H+-transporting ATPase subunit B [K02147]
* atp6v1b2a (125268792): V-type H+-transporting ATPase subunit B [K02147]
* atp6v1c1a (125243643): V-type H+-transporting ATPase subunit C [K02148]
* atp6v1c2 (125268258): V-type H+-transporting ATPase subunit C [K02148]
* atp6v1c1b (125274875): V-type H+-transporting ATPase subunit C [K02148]
* atp6v1d (125278534): V-type H+-transporting ATPase subunit D [K02149]
* atp6v1e1b (125244659): V-type H+-transporting ATPase subunit E [K02150]
* atp6v1e1a (125247075): V-type H+-transporting ATPase subunit E [K02150]
* atp6v1f (125245767): V-type H+-transporting ATPase subunit F [K02151]
* atp6v1g1 (125267925): V-type H+-transporting ATPase subunit G [K02152]
* atp6v0e2 (125254415): V-type H+-transporting ATPase subunit e [K02153]
* atp6v0e1 (125258876): V-type H+-transporting ATPase subunit e [K02153]
* atp6v0a2a (125256421): V-type H+-transporting ATPase subunit a [K02154]
* atp6v0a1b (125258092): V-type H+-transporting ATPase subunit a [K02154]
* si:ch73-173p19.2 (125258396): V-type H+-transporting ATPase subunit a [K02154]
* tcirg1b (125258895): V-type H+-transporting ATPase subunit a [K02154]
* atp6v0a2b (125266640): V-type H+-transporting ATPase subunit a [K02154]
* tcirg1a (125272180): V-type H+-transporting ATPase subunit a [K02154]
* atp6v0a1a (125279496): V-type H+-transporting ATPase subunit a [K02154]
* atp6v0cb (125257470): V-type H+-transporting ATPase 16kDa proteolipid subunit [K02155]
* atp6v0ca (125279327): V-type H+-transporting ATPase 16kDa proteolipid subunit [K02155]
* pik3r3a (125250270): phosphoinositide-3-kinase, regulatory subunit 3a (gamma) [K02649]
* pik3r2 (125250735): phosphatidylinositol 3-kinase regulatory subunit beta [K02649]
* pik3r1 (125267879): phosphatidylinositol 3-kinase regulatory subunit alpha isoform X1 [K02649]
* pik3r3b (125273996): phosphoinositide-3-kinase, regulatory subunit 3b (gamma) isoform X1 [K02649]
* atp6v0b (125250444): V-type H+-transporting ATPase 21kDa proteolipid subunit [K03661]
* atp6ap1b (125259617): V-type H+-transporting ATPase S1 subunit [K03662]
* atp6ap1a (125260143): V-type H+-transporting ATPase S1 subunit [K03662]
* c3a.6 (125271343): complement component c3a, duplicate 6 [K03990]
* 125271344: complement C3-like [K03990]
* 125271347: complement C3-like [K03990]
* 125271348: complement C3-like [K03990]
* 125271349: complement C3-like isoform X1 [K03990]
* 125271352: complement C3-like [K03990]
* 125271388: complement C3-like [K03990]
* 125271856: complement C3-like [K03990]
* 125250520: LOW QUALITY PROTEIN: mannose-binding protein C-like [K03991]
* 125250522: mannose-binding protein C-like [K03991]
* 125250524: mannose-binding protein C-like [K03991]
* hbl4 (125251334): hexose-binding lectin 4 [K03991]
* 125252961: ras-related C3 botulinum toxin substrate 1-like [K04392]
* rac1a (125254945): ras-related C3 botulinum toxin substrate 1 [K04392]
* 125259154: ras-related C3 botulinum toxin substrate 1-like [K04392]
* 125260328: ras-related C3 botulinum toxin substrate 1-like isoform X1 [K04392]
* rac1b (125268403): ras-related C3 botulinum toxin substrate 1b [K04392]
* 125271174: ras-related C3 botulinum toxin substrate 1-like [K04392]
* rac1l (125271298): ras-related C3 botulinum toxin substrate 1 [K04392]
* dctn1a (125264227): dynactin subunit 1a isoform X1 [K04648]
* dctn1b (125276748): dynactin subunit 1 isoform X1 [K04648]
* thbs3a (125243101): thrombospondin-3a [K04659]
* thbs4b (125253429): thrombospondin-4-B [K04659]
* thbs2b (125255273): thrombospondin-2 [K04659]
* 125256702: cartilage oligomeric matrix protein isoform X1 [K04659]
* thbs4a (125267526): thrombospondin-4a [K04659]
* thbs3b (125274701): thrombospondin-3b [K04659]
* thbs2a (125277161): thrombospondin-2 [K04659]
* cftr (125254502): cystic fibrosis transmembrane conductance regulator [K05031; EC 5.6.1.6]
* tlr1 (125261129): toll-like receptor 1 [K05398]
* tap1 (125243603): antigen peptide transporter 1 [K05653; EC 7.4.2.14]
* tap2t (125254930): LOW QUALITY PROTEIN: antigen peptide transporter 2 [K05654; EC 7.4.2.14]
* tap2a (125275693): antigen peptide transporter 2a [K05654; EC 7.4.2.14]
* 125275815: antigen peptide transporter 2-like [K05654; EC 7.4.2.14]
* actb2 (125269543): actin, cytoplasmic 2 [K05692]
* actb1 (125272709): actin, cytoplasmic 1 [K05692]
* 125250673: integrin beta-1-like isoform X1 [K05719]
* 125250676: integrin beta-1-like isoform X1 [K05719]
* itgb1a (125257561): integrin beta-1a isoform X1 [K05719]
* syk (125255759): tyrosine-protein kinase SYK isoform X1 [K05855; EC 2.7.10.2]
* cd36 (125246240): platelet glycoprotein 4 [K06259]
* 125255471: LOW QUALITY PROTEIN: integrin alpha-X-like [K06461]
* 125265752: integrin alpha-X-like [K06461]
* 125279295: integrin alpha-M-like [K06461]
* itgb2 (125270673): integrin beta-2 isoform X1 [K06464]
* 125257316: integrin alpha-2 [K06481]
* itga2.2 (125257332): integrin alpha-2 isoform X1 [K06481]
* itga5 (125259847): integrin alpha-5 [K06484]
* itgav (125270057): integrin alpha-V [K06487]
* itgb3b (125255457): integrin beta-3b [K06493]
* itgb3a (125278834): integrin beta-3a [K06493]
* cd63 (125259717): CD63 antigen [K06497]
* lamp1b (125270158): lysosome-associated membrane glycoprotein 1b [K06528]
* lamp1a (125273015): lysosome-associated membrane glycoprotein 1a [K06528]
* mrc1b (125252015): macrophage mannose receptor 1b [K06560]
* 125253610: macrophage mannose receptor 1 [K06560]
* pla2r1 (125256293): LOW QUALITY PROTEIN: secretory phospholipase A2 receptor [K06560]
* mrc1a (125265860): macrophage mannose receptor 1 isoform X1 [K06560]
* mrc2 (125278808): C-type mannose receptor 2 [K06560]
* itgb5 (125270475): integrin beta-5 isoform X1 [K06588]
* 125274613: HLA class I histocompatibility antigen, alpha chain E-like [K06751]
* 125275885: RT1 class I histocompatibility antigen, AA alpha chain-like [K06751]
* 125245912: RLA class II histocompatibility antigen, DP alpha-1 chain-like [K06752]
* 125279447: rano class II histocompatibility antigen, A beta chain-like isoform X1 [K06752]
* 125280159: rano class II histocompatibility antigen, A beta chain [K06752]
* 125280327: H-2 class II histocompatibility antigen, A-D alpha chain-like isoform X1 [K06752]
* sec61g (125257705): protein transport protein Sec61 subunit gamma [K07342]
* 125256467: tubulin alpha-1A chain-like [K07374]
* 125256468: tubulin alpha-1B chain [K07374]
* 125259547: tubulin alpha-1B chain-like isoform X1 [K07374]
* 125259548: tubulin alpha-1A chain isoform X1 [K07374]
* tuba7l (125262398): tubulin, alpha 7 like [K07374]
* 125270112: tubulin alpha chain-like [K07374]
* tuba8l2 (125272858): tubulin, alpha 8 like 2 [K07374]
* tuba8l4 (125274156): tubulin, alpha 8 like 4 [K07374]
* si:ch211-114n24.6 (125274157): tubulin alpha-1A chain [K07374]
* tuba5 (125279738): tubulin alpha 5 [K07374]
* tubb5 (125242903): tubulin beta-5 chain isoform X1 [K07375]
* tubb2 (125250309): tubulin beta-2A chain [K07375]
* tubb4bb (125250846): tubulin beta-4b chain [K07375]
* tubb4bl (125255319): tubulin beta-4B chain isoform X1 [K07375]
* tubb6 (125258123): tubulin, beta 6 class V [K07375]
* tubb4ba (125267122): beta-tubulin family protein [K07375]
* zgc:65894 (125271360): tubulin beta chain [K07375]
* tubb1 (125273562): tubulin beta-1 chain [K07375]
* tubb2b (125280505): tubulin beta-2b chain [K07375]
* rac2 (125276092): ras-related C3 botulinum toxin substrate 2 [K07860]
* rab27a (125253993): ras-related protein Rab-27A [K07885]
* rab27b (125253031): ras-related protein Rab-27B isoform X1 [K07886]
* rab5ab (125243050): RAB5A, member RAS oncogene family, b [K07887]
* rab5aa (125275421): RAB5A, member RAS oncogene family, a [K07887]
* rab5b (125270258): ras-related protein Rab-5B [K07888]
* rab5c (125279566): ras-related protein Rab-5C [K07889]
* si:dkey-13a21.4 (125256537): ras-related protein Rab-7a isoform X1 [K07897; EC 3.6.5.2]
* rab7a (125257177): ras-related protein Rab-7a [K07897; EC 3.6.5.2]
* zgc:100918 (125262357): ras-related protein rab7-like [K07897; EC 3.6.5.2]
* rab7b (125280368): ras-related protein Rab-7b [K07897; EC 3.6.5.2]
* cyba (125247704): cytochrome b-245 light chain [K08009]
* ncf2 (125264942): neutrophil cytosol factor 2 [K08010]
* ncf1 (125267709): neutrophil cytosol factor 1 [K08011]
* ncf4 (125253617): neutrophil cytosol factor 4 [K08012]
* canx (125258793): calnexin [K08054]
* si:ch211-274f20.2 (125261085): calnexin [K08054]
* calr3b (125250690): calreticulin [K08057]
* calr3a (125263279): calreticulin [K08057]
* calr (125279242): calreticulin [K08057]
* pik3r4 (125243129): phosphoinositide 3-kinase regulatory subunit 4 isoform X1 [K08333; EC 2.7.11.1]
* becn1 (125266704): beclin-1 [K08334]
* atg7 (125256323): ubiquitin-like modifier-activating enzyme ATG7 [K08337]
* atg5 (125243294): autophagy protein 5 [K08339]
* zgc:92606 (125243085): gamma-aminobutyric acid receptor-associated protein-like 1 [K08341]
* gabarapl2 (125248044): gamma-aminobutyric acid receptor-associated protein-like 2 [K08341]
* gabarapb (125265686): GABA(A) receptor-associated protein b [K08341]
* gabarapa (125266042): GABA(A) receptor-associated protein a [K08341]
* atg4a (125252515): cysteine protease ATG4A isoform X1 [K08342; EC 3.4.22.-]
* atg4da (125271901): cysteine protease atg4da [K08342; EC 3.4.22.-]
* atg4b (125273883): cysteine protease ATG4B isoform X1 [K08342; EC 3.4.22.-]
* atg4c (125273981): cysteine protease ATG4C [K08342; EC 3.4.22.-]
* atg4db (125274047): LOW QUALITY PROTEIN: cysteine protease atg4da [K08342; EC 3.4.22.-]
* atg3 (125274162): ubiquitin-like-conjugating enzyme ATG3 [K08343]
* stx7l (125278476): syntaxin-7 [K08488]
* stx18 (125267403): syntaxin-18 [K08492]
* 125269095: synaptosomal-associated protein 23-like isoform X1 [K08508]
* 125269100: synaptosomal-associated protein 23-like isoform X1 [K08508]
* vamp7 (125261078): vesicle-associated membrane protein 7 [K08515]
* sec22ba (125251611): vesicle-trafficking protein SEC22b-A [K08517]
* sec22bb (125279325): vesicle-trafficking protein SEC22b-B isoform X1 [K08517]
* sec61b (125243554): protein transport protein Sec61 subunit beta [K09481]
* colec12 (125249937): collectin-12 [K10062]
* colec11 (125269343): collectin-11 isoform X1 [K10066]
* m6pr (125244120): cation-dependent mannose-6-phosphate receptor [K10089]
* tlr18 (125243183): toll-like receptor 18 [K10159]
* tlr2 (125272716): toll-like receptor 2 [K10159]
* 125276617: toll-like receptor 4 [K10160]
* tlr4bb (125276618): toll-like receptor 4b, duplicate b isoform X1 [K10160]
* 125276619: toll-like receptor 4 [K10160]
* 125246224: toll-like receptor 1 [K10169]
* dync1h1 (125269202): LOW QUALITY PROTEIN: cytoplasmic dynein 1 heavy chain 1 [K10413]
* dync2h1 (125248291): cytoplasmic dynein 2 heavy chain 1 [K10414]
* dync1i1 (125243147): cytoplasmic dynein 1 intermediate chain 1 isoform X1 [K10415]
* dync1i2a (125269786): dynein, cytoplasmic 1, intermediate chain 2a isoform X1 [K10415]
* dync1i2b (125274108): dynein, cytoplasmic 1, intermediate chain 2a isoform X1 [K10415]
* dync1i1a (125274987): LOW QUALITY PROTEIN: cytoplasmic dynein 1 intermediate chain 1 [K10415]
* dync1li2 (125264870): cytoplasmic dynein 1 light intermediate chain 2 isoform X1 [K10416]
* dync1li1 (125275370): cytoplasmic dynein 1 light intermediate chain 1 isoform X1 [K10416]
* dync2li1 (125276762): cytoplasmic dynein 2 light intermediate chain 1 [K10417]
* dynll2a (125248417): dynein, light chain, LC8-type 2a [K10418]
* dynll2b (125252349): dynein, light chain, LC8-type 2b [K10418]
* 125279343: dynein 8 kDa light chain, flagellar outer arm-like [K10418]
* 125279995: dynein light chain, cytoplasmic-like [K10418]
* 125279998: dynein light chain-like [K10418]
* 125280093: dynein 8 kDa light chain, flagellar outer arm-like [K10418]
* 125280120: dynein light chain, cytoplasmic-like [K10418]
* 125280122: dynein light chain 2, cytoplasmic-like [K10418]
* 125280402: dynein 8 kDa light chain, flagellar outer arm-like [K10418]
* dynll1 (125280403): dynein light chain 1, cytoplasmic [K10418]
* 125280405: dynein light chain, cytoplasmic-like [K10418]
* 125280406: dynein 8 kDa light chain, flagellar outer arm-like [K10418]
* 125280520: dynein light chain, cytoplasmic-like [K10418]
* 125280620: dynein 8 kDa light chain, flagellar outer arm-like [K10418]
* 125280628: dynein 8 kDa light chain, flagellar outer arm-like [K10418]
* 125280694: dynein light chain 2, cytoplasmic-like [K10418]
* 125280741: dynein 8 kDa light chain, flagellar outer arm-like [K10418]
* dynlrb2 (125247457): dynein light chain roadblock-type 2 isoform X1 [K10419]
* dynlrb1 (125256238): dynein light chain roadblock-type 1 [K10419]
* dynlt1b (125244815): dynein light chain Tctex-type 1 isoform X1 [K10420]
* dynlt3 (125257069): dynein light chain Tctex-type 3 [K10420]
* 125268708: dynein light chain Tctex-type 1-like isoform X1 [K10420]
* dctn2 (125273396): dynactin subunit 2 isoform X1 [K10424]
* dctn3 (125243430): dynactin subunit 3 [K10425]
* dctn4 (125259259): dynactin subunit 4 isoform X1 [K10426]
* dctn5 (125271345): dynactin subunit 5 [K10427]
* dctn6 (125265929): dynactin subunit 6 [K10428]
* map1lc3b (125247214): microtubule-associated proteins 1A\/1B light chain 3B [K10435]
* map1lc3a (125256237): microtubule-associated proteins 1A\/1B light chain 3A [K10435]
* map1lc3c (125257016): microtubule-associated proteins 1A\/1B light chain 3C isoform X1 [K10435]
* map1lc3cl (125259002): microtubule-associated proteins 1A\/1B light chain 3C [K10435]
* sec61a1b (125273434): protein transport protein Sec61 subunit alpha-like 2 [K10956]
* sec61a1a (125273739): protein transport protein Sec61 subunit alpha-like 1 [K10956]
* anpepb.1 (125246898): alanyl (membrane) aminopeptidase b, tandem duplicate 1 [K11140; EC 3.4.11.2]
* 125246900: aminopeptidase N [K11140; EC 3.4.11.2]
* anpepla (125264446): aminopeptidase N isoform X1 [K11140; EC 3.4.11.2]
* anpepa (125264447): aminopeptidase N [K11140; EC 3.4.11.2]
* hgs (125256736): hepatocyte growth factor-regulated tyrosine kinase substrate isoform X1 [K12182]
* eea1 (125254853): LOW QUALITY PROTEIN: early endosome antigen 1 [K12478]
* nos1 (125267321): nitric oxide synthase, brain [K13240; EC 1.14.13.39]
* stx4 (125255405): syntaxin-4 [K13502]
* vamp2 (125260058): vesicle-associated membrane protein 2 [K13504]
* vamp1a (125275271): vesicle associated membrane protein 1a [K13504]
* vamp3 (125256627): vesicle-associated membrane protein 3 [K13505]
* stx12l (125243821): syntaxin-12 [K13813]
* stx12 (125275213): syntaxin-12 [K13813]
* coro1a (125276577): coronin-1A [K13882]
* 125248366: RILP-like protein 1 [K13883]
* marco (125269854): macrophage receptor MARCO [K13884]
* scarb1 (125262394): scavenger receptor class B member 1 isoform X1 [K13885]
* actr1b (125262351): actin related protein 1B [K16575]
* actr10 (125278620): actin-related protein 10 [K16576]
* thbs1a (125269215): thrombospondin-1 [K16857]
* thbs1b (125277812): thrombospondin-1 isoform X1 [K16857]
* atg16l1 (125248091): autophagy-related protein 16-1 isoform X1 [K17890]
* rubcn (125254580): run domain Beclin-1-interacting and cysteine-rich domain-containing protein isoform X1 [K19330]
* rabgef1l (125248892): RAB guanine nucleotide exchange factor (GEF) 1, like [K20131]
* rabgef1 (125262211): rab5 GDP\/GTP exchange factor isoform X1 [K20131]
* osbpl1a (125251388): oxysterol-binding protein-related protein 1 isoform X1 [K20174]
* 125251534: oxysterol-binding protein-related protein 1 isoform X1 [K20174]
* osbpl2b (125259740): oxysterol-binding protein-related protein 2b [K20174]
* osbpl2a (125259844): oxysterol-binding protein-related protein 2 [K20174]
* vps11 (125262067): vacuolar protein sorting-associated protein 11 homolog [K20179]
* vps16 (125274223): vacuolar protein sorting-associated protein 16 homolog [K20180]
* vps18 (125277951): vacuolar protein sorting-associated protein 18 homolog [K20181]
* vps33a (125267624): vacuolar protein sorting-associated protein 33A [K20182]
* vps39 (125268372): vam6\/Vps39-like protein [K20183]
* vps41 (125258600): vacuolar protein sorting-associated protein 41 homolog [K20184]
* mon1a (125256432): vacuolar fusion protein MON1 homolog A [K20195]
* mon1bb (125256942): vacuolar fusion protein MON1 homolog B [K20195]
* mon1ba (125279720): vacuolar fusion protein MON1 homolog B [K20195]
* atg16l2 (125249629): protein Atg16l2 [K20868]
* uvrag (125262198): UV radiation resistance-associated gene protein isoform X1 [K21249]
* cybb (125257067): cytochrome b-245 heavy chain [K21421; EC 1.-.-.-]
* hvcn1 (125257236): voltage-gated hydrogen channel 1 [K22644]
* dnm2a (125253819): dynamin-3 isoform X1 [K23484; EC 3.6.5.5]
* dnm2b (125271092): dynamin-2 isoform X1 [K23484; EC 3.6.5.5]
* ccz1 (125255001): vacuolar fusion protein CCZ1 homolog [K27045]
* gapvd1 (125279975): GTPase-activating protein and VPS9 domain-containing protein 1 [K27566]
